Pathway: Pantothenate and CoA biosynthesis - Malania oleifera
KEGG pathway mof00770
Organism: Malania oleifera (Eukaryotes > Plants > Eudicots > Ximeniaceae)
Genes are placed on KEGG's reference pathway by orthology. The organism may not use every step.
Class: Metabolism > Metabolism of cofactors and vitamins

Pyrimidine degradation, uracil => beta-alanine, thymine => 3-aminoisobutanoate (module M00046, complete in this genome):
1) Uracil <=> 5,6-Dihydrouracil. 5,6-Dihydrouracil + NADP+ <=> Uracil + NADPH + H+ (R00978, EC 1.3.1.2). Catalysed by dihydropyrimidine dehydrogenase (NADP+): 131150650.
2) 5,6-Dihydrouracil => 3-Ureidopropionate. 5,6-Dihydrouracil + H2O <=> 3-Ureidopropionate (R02269, EC 3.5.2.2). Catalysed by dihydropyrimidinase: 131149098.
3) 3-Ureidopropionate => beta-Alanine. 3-Ureidopropionate + H2O <=> beta-Alanine + CO2 + Ammonia (R00905, EC 3.5.1.6). Catalysed by beta-ureidopropionase: 131163604.
4) New starting compound: Thymine => (R)-5,6-Dihydrothymine. (R)-5,6-Dihydrothymine + NADP+ <=> Thymine + NADPH + H+ (R01415, EC 1.3.1.2). Catalysed by dihydropyrimidine dehydrogenase (NADP+): 131150650.
5) (R)-5,6-Dihydrothymine => (R)-3-Ureidoisobutyrate. (R)-5,6-Dihydrothymine + H2O <=> (R)-3-Ureidoisobutyrate (R03055, EC 3.5.2.2). Catalysed by dihydropyrimidinase: 131149098.
6) (R)-3-Ureidoisobutyrate => (R)-3-Amino-2-methylpropanoate. (R)-3-Ureidoisobutyrate + H2O <=> (R)-3-Amino-2-methylpropanoate + CO2 + Ammonia (R04666, EC 3.5.1.6). Catalysed by beta-ureidopropionase: 131163604.

Coenzyme A biosynthesis, pantothenate => CoA (module M00120, partly present):
1) Pantothenate => D-4'-Phosphopantothenate. Reaction R03018. No gene is listed for this step.
2) D-4'-Phosphopantothenate => (R)-4'-Phosphopantothenoyl-L-cysteine. ATP + D-4'-Phosphopantothenate + L-Cysteine <=> AMP + Diphosphate + (R)-4'-Phosphopantothenoyl-L-cysteine (R04230, EC 6.3.2.51). Catalysed by phosphopantothenate---cysteine ligase (ATP): 131161366.
3) (R)-4'-Phosphopantothenoyl-L-cysteine => Pantetheine 4'-phosphate. (R)-4'-Phosphopantothenoyl-L-cysteine <=> Pantetheine 4'-phosphate + CO2 (R03269, EC 4.1.1.36). Catalysed by phosphopantothenoylcysteine decarboxylase: 131159496.
4) Pantetheine 4'-phosphate <=> Dephospho-CoA. ATP + Pantetheine 4'-phosphate <=> Diphosphate + Dephospho-CoA (R03035, EC 2.7.7.3). Catalysed by pantetheine-phosphate adenylyltransferase: 131156591.
5) Dephospho-CoA => CoA. ATP + Dephospho-CoA <=> ADP + CoA (R00130, EC 2.7.1.24). Catalysed by dephospho-CoA kinase: 131156155.

Pantothenate biosynthesis, 2-oxoisovalerate/spermine => pantothenate (module M00913, partly present):
1) 3-Methyl-2-oxobutanoic acid => 2-Dehydropantoate. 5,10-Methylenetetrahydrofolate + 3-Methyl-2-oxobutanoic acid + H2O <=> Tetrahydrofolate + 2-Dehydropantoate (R01226, EC 2.1.2.11). Catalysed by 3-methyl-2-oxobutanoate hydroxymethyltransferase: 131165995, 131165996, 131166672.
2) 2-Dehydropantoate <=> (R)-Pantoate. Reaction R02472. No gene is listed for this step.
3) New starting compound: Spermine => 3-Aminopropanal. Spermine + Oxygen + H2O <=> Spermidine + 3-Aminopropanal + Hydrogen peroxide (R09076, EC 1.5.3.17). Catalysed by polyamine oxidase: 131147679, 131160319.
4) 3-Aminopropanal => beta-Alanine. 3-Aminopropanal + NAD+ + H2O <=> beta-Alanine + NADH + H+ (R00904, EC 1.2.1.3). Catalysed by aldehyde dehydrogenase (NAD+): 131144348, 131145464, 131147861, 131148976, 131160208, 131161962, 131164840, 131168043.
5) (R)-Pantoate + beta-Alanine => Pantothenate. ATP + (R)-Pantoate + beta-Alanine <=> AMP + Diphosphate + Pantothenate (R02473, EC 6.3.2.1). Catalysed by pantoate--beta-alanine ligase: 131155472.

Further reactions:
  L-Valine <=> 3-Methyl-2-oxobutanoic acid. L-Valine + 2-Oxoglutarate <=> 3-Methyl-2-oxobutanoic acid + L-Glutamate (R01214, EC 2.6.1.42). Catalysed by branched-chain amino acid aminotransferase: 131146290, 131161839.
  Pantetheine 4'-phosphate <=> Dephospho-CoA. Dephospho-CoA + H2O <=> Pantetheine 4'-phosphate + AMP (R03036, EC 3.6.1.9). Catalysed by ectonucleotide pyrophosphatase/phosphodiesterase family member 1/3: 131157289.
  CoA + Apo-[acyl-carrier protein] => Acyl-carrier protein + Adenosine 3',5'-bisphosphate. CoA + Apo-[acyl-carrier protein] <=> Adenosine 3',5'-bisphosphate + Acyl-carrier protein (R01625, EC 2.7.8.-). Catalysed by 4'-phosphopantetheinyl transferase: 131152804, 131165337.
  Pyruvate => (S)-2-Acetolactate. (S)-2-Acetolactate + CO2 <=> 2 Pyruvate (R00226, EC 2.2.1.6). Catalysed by acetolactate synthase I/II/III large subunit: 131160586, 131160588, 131160589; acetolactate synthase I/III small subunit: 131150375.
  (S)-2-Acetolactate => (R)-2,3-Dihydroxy-3-methylbutanoate. (R)-2,3-Dihydroxy-3-methylbutanoate + NADP+ <=> (S)-2-Acetolactate + NADPH + H+ (R04439, EC 1.1.1.86). Catalysed by ketol-acid reductoisomerase: 131149282.
  (R)-2,3-Dihydroxy-3-methylbutanoate => 3-Methyl-2-oxobutanoic acid. (R)-2,3-Dihydroxy-3-methylbutanoate <=> 3-Methyl-2-oxobutanoic acid + H2O (R04441, EC 4.2.1.9). Catalysed by dihydroxy-acid dehydratase: 131152399.

Modules complete in this genome:
  Valine/isoleucine biosynthesis, pyruvate => valine / 2-oxobutanoate => isoleucine (M00019)
  Pyrimidine degradation, uracil => beta-alanine, thymine => 3-aminoisobutanoate (M00046)
